A KEGG organism pathway
Organism: Halolamina sp. CBA1230 (Prokaryotes > Archaea > Methanobacteriota > Halolamina)
Genes are placed on KEGG's reference pathway by orthology. The organism may not use every step.
Only part of this genome's gene assignments is listed here.

## Genes
  secY (B4589_004330): preprotein translocase subunit SecY [K03076]
  ffh (B4589_011015): signal recognition particle subunit SRP54 [K03106; EC 3.6.5.4]
  ftsY (B4589_010995): fused signal recognition particle receptor [K03110]

This pathway is Bacterial secretion system - Halolamina sp. CBA1230.
KEGG pathway haln03070
Class: Environmental Information Processing > Membrane transport
